One subsystem of EMBL GEMs Spirochaeta cellobiosiphila DSM 17781, a genome-scale metabolic model of Spirochaeta cellobiosiphila DSM 17781: 69 reactions and 3 genes.
The model file names no subsystems; reactions are grouped by the subsystem or pathway that their identifiers have in BiGG, VMH, KEGG or MetaCyc, so a group may be only a fragment of its pathway.

1. 3 hydroxyphenylacetic acid transport via diffusion extracellular to periplasm
   3 Hydroxyphenylacetic acid [extracellular space] <=> 3 Hydroxyphenylacetic acid [periplasm]
   Genes: WP_053228338.1

2. Acetate transport via diffusion (extracellular to periplasm)
   Acetate [extracellular space] <=> Acetate [periplasm]
   Genes: WP_028974881.1 or WP_028975394.1

3. Adenine transport via diffusion (extracellular to periplasm)
   Adenine [extracellular space] <=> Adenine [periplasm]

4. GlcNAc-anhMurNAc transport via diffusion (extracellular to periplasm)
   N-Acetyl-D-glucosamine(anhydrous)N-Acetylmuramic acid [extracellular space] <=> N-Acetyl-D-glucosamine(anhydrous)N-Acetylmuramic acid [periplasm]

5. Arbutin transport via diffusion (extracellular to periplasm)
   Arbutin [extracellular space] => Arbutin [periplasm]

6. L-asparagine transport via diffusion (extracellular to periplasm)
   L-Asparagine [extracellular space] <=> L-Asparagine [periplasm]

7. Butyrate transport via diffusion (extracellular to periplasm)
   Butyrate (n-C4:0) [extracellular space] <=> Butyrate (n-C4:0) [periplasm]
   Genes: WP_028974881.1 or WP_028975394.1

8. Calcium (Ca+2) transport via diffusion (extracellular to periplasm), EC 3.6.3.8
   Calcium [extracellular space] <=> Calcium [periplasm]
   Genes: WP_028974881.1 or WP_028975394.1

9. Cadmium (Cd+2) transport via diffusion (extracellular to periplasm)
   Cadmium [extracellular space] <=> Cadmium [periplasm]
   Genes: WP_028974881.1 or WP_028975394.1

10. Chitobiose transport via diffusion (extracellular to periplasm)
   N,N'-diacetylchitobiose [extracellular space] <=> N,N'-diacetylchitobiose [periplasm]

11. Cellobiose transport transport via diffusion extracellular to periplasm
   Cellobiose [extracellular space] <=> Cellobiose [periplasm]
   Genes: WP_053228338.1

12. Cellobiose transport via permease
   Cellobiose [periplasm] => Cellobiose [cytosol]

13. Chloride (Cl-1) transport via diffusion (extracellular to periplasm)
   Chloride [extracellular space] <=> Chloride [periplasm]
   Genes: WP_028974881.1 or WP_028975394.1

14. CO2 transport via diffusion (extracellular to periplasm)
   CO2 [extracellular space] <=> CO2 [periplasm]
   Genes: WP_028974881.1 or WP_028975394.1

15. Cobalt (Co+2) transport via diffusion (extracellular to periplasm)
   Co2+ [extracellular space] <=> Co2+ [periplasm]
   Genes: WP_028974881.1 or WP_028975394.1

16. Copper (Cu+2) transport via diffusion (extracellular to periplasm)
   Cu2+ [extracellular space] <=> Cu2+ [periplasm]
   Genes: WP_028974881.1 or WP_028975394.1

17. L-cysteine transport via diffusion (extracellular to periplasm)
   L-Cysteine [extracellular space] <=> L-Cysteine [periplasm]

18. D-arabinose transport via diffusion (extracellular to periplasm)
   D Arabinose [extracellular space] <=> D Arabinose [periplasm]
   Genes: WP_053228338.1

19. Decanoate transport via diffusion (extracellular to periplasm)
   Decanoate (n-C10:0) [extracellular space] <=> Decanoate (n-C10:0) [periplasm]

20. Ethanol transport via diffusion (extracellular to periplasm)
   Ethanol [extracellular space] <=> Ethanol [periplasm]
   Genes: WP_028974881.1 or WP_028975394.1

21. Iron (II) transport via diffusion (extracellular to periplasm)
   Fe2+ [extracellular space] <=> Fe2+ [periplasm]
   Genes: WP_028974881.1 or WP_028975394.1

22. Formate transport via diffusion (extracellular to periplasm)
   Formate [extracellular space] <=> Formate [periplasm]
   Genes: WP_028974881.1 or WP_028975394.1

23. D-fructose transport via diffusion (extracellular to periplasm)
   D-Fructose [extracellular space] <=> D-Fructose [periplasm]

24. D-glucose 1-phosphate transport via diffusion
   D-Glucose 1-phosphate [extracellular space] <=> D-Glucose 1-phosphate [periplasm]

25. Glycero-3-phosphoethanolamine transport via diffusion (extracellular to periplasm)
   Sn-Glycero-3-phosphoethanolamine [extracellular space] <=> Sn-Glycero-3-phosphoethanolamine [periplasm]

26. D-galactose 1-phosphate transport via diffusion (extracellular to periplasm)
   Alpha-D-Galactose 1-phosphate [extracellular space] <=> Alpha-D-Galactose 1-phosphate [periplasm]

27. D-galacturonate transport via diffusion (extracellular to periplasm)
   D-Galacturonate [extracellular space] <=> D-Galacturonate [periplasm]
   Genes: WP_028974881.1 or WP_028975394.1

28. D-gluconate transport via diffusion (extracellular to periplasm)
   D-Gluconate [extracellular space] <=> D-Gluconate [periplasm]

29. D-glucuronat transport via diffusion (extracellular to periplasm)
   D-Glucuronate [extracellular space] <=> D-Glucuronate [periplasm]
   Genes: WP_028974881.1 or WP_028975394.1

30. Glycerol-2-phosphate transport via diffusion (extracellular to periplasm)
   Glycerol 2-phosphate [extracellular space] <=> Glycerol 2-phosphate [periplasm]

31. Glycerol-3-phosphate transport via diffusion (extracellular to periplasm)
   Glycerol 3-phosphate [extracellular space] <=> Glycerol 3-phosphate [periplasm]

32. Glycerol transport via diffusion (extracellular to periplasm)
   Glycerol [extracellular space] <=> Glycerol [periplasm]
   Genes: WP_028974881.1 or WP_028975394.1

33. Glycine transport via diffusion (extracellular to periplasm)
   Glycine [extracellular space] <=> Glycine [periplasm]

34. H2O transport via diffusion (extracellular to periplasm)
   H2O [extracellular space] <=> H2O [periplasm]
   Genes: WP_028974881.1 or WP_028975394.1 (can also be spontaneous)

35. Hydrogen transport via diffusion (extracellular to periplasm)
   H2 [extracellular space] <=> H2 [periplasm]
   Genes: WP_028974881.1 or WP_028975394.1

36. L-histidine transport via diffusion (extracellular to periplasm)
   L-Histidine [extracellular space] <=> L-Histidine [periplasm]

37. Proton transport via diffusion (extracellular to periplasm)
   H+ [extracellular space] <=> H+ [periplasm]
   Genes: WP_028974881.1 or WP_028975394.1

38. Hypoxanthine transport via diffusion (extracellular to periplasm)
   Hypoxanthine [extracellular space] <=> Hypoxanthine [periplasm]
   Genes: WP_028974881.1 or WP_028975394.1

39. L-isoleucine transport via diffusion (extracellular to periplasm)
   L-Isoleucine [extracellular space] <=> L-Isoleucine [periplasm]
   Genes: WP_028974881.1 or WP_028975394.1

40. Potassium transport via diffusion (extracellular to periplasm)
   Potassium [extracellular space] <=> Potassium [periplasm]
   Genes: WP_028974881.1 or WP_028975394.1

41. L-leucine transport via diffusion (extracellular to periplasm)
   L-Leucine [extracellular space] <=> L-Leucine [periplasm]
   Genes: WP_028974881.1 or WP_028975394.1

42. L-lysine transport via diffusion (extracellular to periplasm)
   L-Lysine [extracellular space] <=> L-Lysine [periplasm]
   Genes: WP_028974881.1 or WP_028975394.1

43. Melibiose transport via diffusion (extracellular to periplasm)
   Melibiose [extracellular space] <=> Melibiose [periplasm]

44. Methanol transport via diffusion (extracellular to periplasm)
   Methanol [extracellular space] <=> Methanol [periplasm]
   Genes: WP_028974881.1 or WP_028975394.1

45. L-methionine transport via diffusion (extracellular to periplasm)
   L-Methionine [extracellular space] <=> L-Methionine [periplasm]

46. Magnesium (Mg+2) transport via diffusion (extracellular to periplasm)
   Magnesium [extracellular space] <=> Magnesium [periplasm]
   Genes: WP_028974881.1 or WP_028975394.1

47. Molybdate transport via diffusion (extracellular to periplasm)
   Molybdate [extracellular space] <=> Molybdate [periplasm]
   Genes: WP_028974881.1 or WP_028975394.1

48. Sodium transport via diffusion (extracellular to periplasm)
   Sodium [extracellular space] <=> Sodium [periplasm]
   Genes: WP_028974881.1 or WP_028975394.1

49. Ammonia transport via diffusion (extracellular to periplasm)
   Ammonium [extracellular space] <=> Ammonium [periplasm]
   Genes: WP_028974881.1 or WP_028975394.1 (can also be spontaneous)

50. Nickel transport via diffusion (extracellular to periplasm)
   Nickel [extracellular space] <=> Nickel [periplasm]
   Genes: WP_028974881.1 or WP_028975394.1

51. Nitrite transport via diffusion (extracellular to periplasm)
   Nitrite [extracellular space] <=> Nitrite [periplasm]
   Genes: WP_028974881.1 or WP_028975394.1

52. Nitrate transport via diffusion (extracellular to periplasm)
   Nitrate [extracellular space] <=> Nitrate [periplasm]
   Genes: WP_028974881.1 or WP_028975394.1

53. Octanoate transport via diffusion (extracellular to periplasm)
   Octanoate (n-C8:0) [extracellular space] <=> Octanoate (n-C8:0) [periplasm]

54. Phosphate transport via diffusion (extracellular to periplasm)
   Phosphate [extracellular space] <=> Phosphate [periplasm]
   Genes: WP_028974881.1 or WP_028975394.1

55. Propionate transport via diffusion
   Propionate (n-C3:0) [extracellular space] <=> Propionate (n-C3:0) [periplasm]
   Genes: WP_028974881.1 or WP_028975394.1

56. L-Prolinylglycine transport via diffusion (extracellular to periplasm)
   L-Prolinylglycine [extracellular space] <=> L-Prolinylglycine [periplasm]

57. L-proline transport via diffusion (extracellular to periplasm)
   L-Proline [extracellular space] <=> L-Proline [periplasm]

58. Pyruvate transport via diffusion (extracellular to periplasm)
   Pyruvate [extracellular space] <=> Pyruvate [periplasm]
   Genes: WP_028974881.1 or WP_028975394.1

59. Raffinose transport transport via diffusion extracellular to periplasm
   Raffinose [extracellular space] <=> Raffinose [periplasm]
   Genes: WP_053228338.1

60. Ribose transport via diffusion (extracellular to periplasm)
   D-Ribose [extracellular space] <=> D-Ribose [periplasm]

61. Salicin transport transport via diffusion extracellular to periplasm
   Salicin [extracellular space] <=> Salicin [periplasm]
   Genes: WP_053228338.1

62. Sulfite transport via diffusion (extracellular to periplasm)
   Sulfite [extracellular space] <=> Sulfite [periplasm]
   Genes: WP_028974881.1 or WP_028975394.1

63. Sulfate transport via diffusion (extracellular to periplasm)
   Sulfate [extracellular space] <=> Sulfate [periplasm]
   Genes: WP_028974881.1 or WP_028975394.1

64. Sucrose transport transport via diffusion (extracellular to periplasm)
   Sucrose [extracellular space] <=> Sucrose [periplasm]

65. Trehalose transport via diffusion (extracellular to periplasm)
   Trehalose [extracellular space] <=> Trehalose [periplasm]

66. Thiosulfate transport via diffusion (extracellular to periplasm)
   Thiosulfate [extracellular space] <=> Thiosulfate [periplasm]
   Genes: WP_028974881.1 or WP_028975394.1

67. L-valine transport via diffusion (extracellular to periplasm)
   L-Valine [extracellular space] <=> L-Valine [periplasm]
   Genes: WP_028974881.1 or WP_028975394.1

68. L-xylulose transport via diffusion (extracellular to periplasm)
   L-Xylulose [extracellular space] <=> L-Xylulose [periplasm]

69. Zinc (Zn+2) transport via diffusion (extracellular to periplasm)
   Zinc [extracellular space] <=> Zinc [periplasm]
   Genes: WP_028974881.1 or WP_028975394.1

Subsystem: Transport, Outer Membrane Porin